# G3bp1
Organism: Mus musculus (translated from human by orthology)
Identifier: P97855
Protein name: Ras GTPase-activating protein-binding protein 1

Regulation collected from pathway and interaction resources:
1. Csnk2a1 (Casein kinase II subunit alpha) inhibits G3bp1 [PhosphoSite, SIGNOR, Sparser, iPTMnet; PMID 11604510, 12642610, 23163895, 27022092, 27083003, 27920254, 31171631, 32302571, 32302572, 33065005]
2. Caprin1 (Caprin-1) activates G3bp1 [HINT, IntAct, SIGNOR, SPIKE; PMID 17210633, 18005740, 25784705, 34799561, 34901782, 35271311, 36279435, 38492217]
3. G3bp2 (Ras GTPase-activating protein-binding protein 2) activates G3bp1 [HINT, SIGNOR; PMID 33961781, 34901782, 35271311, 23279204]
4. Csk (Tyrosine-protein kinase CSK) acts on G3bp1 [DOMINO, HPRD, PhosphoPoint, SPIKE; PMID 15743820]
5. Fyn (Tyrosine-protein kinase Fyn) acts on G3bp1 [PhosphoPoint, SPIKE; PMID 15743820]
6. Itk acts on G3bp1 [PhosphoPoint, SPIKE; PMID 15743820]
7. Jak2 (Tyrosine-protein kinase JAK2) acts on G3bp1 [PhosphoPoint, SPIKE; PMID 15743820]
8. Lck (Proto-oncogene tyrosine-protein kinase LCK) acts on G3bp1 [HPRD, PhosphoPoint, PhosphoSite, SPIKE, iPTMnet; PMID 15743820]
9. Parp10 (Protein mono-ADP-ribosyltransferase PARP10) activates G3bp1 [SIGNOR; PMID 37873303]
10. Src (Proto-oncogene tyrosine-protein kinase Src) acts on G3bp1 [HPRD, PhosphoSite, iPTMnet; PMID 18698806]
11. Signalling regulators without a cited paper, each activates G3bp1: Yes1 [Wang]
12. Phosphorylation at Tyr56 by Lck [HPRD, PhosphoSite]
13. Phosphorylation at Tyr133 by Src [HPRD, PhosphoSite]
14. Phosphorylation at Ser149 by Csnk2a1 [PhosphoSite, SIGNOR, Sparser; PMID 27920254, 33065005]
15. Binding partners, no direction known: Atxn2l [HINT, IntAct; PMID 19615732, 23209657]; Eif4g1 [HINT, SPIKE; PMID 18005740, 19615732]; G3bp1 [BioGRID, HINT, HPRD; PMID 12642610, 24324649, 27383630, 33495715, 35240128, 36183834, 36279435, 38284934, 38492217, 8649363]; Ulk1 [SPIKE; PMID 20562859]; Usp10 [ELM, HINT, HPRD, HuRI, IntAct; PMID 11439350, 25658430, 19615732, 21455491, 24998844, 27022092, 33495715, 33961781, 34901782, 35271311, 36279435, 38492217, 32296183]